Human cytomegalovirus infection - Rousettus aegyptiacus (Egyptian rousette)
KEGG pathway ray05163
Organism: Rousettus aegyptiacus (Egyptian rousette) (Eukaryotes > Animals > Mammals > Chiroptera)
Derived from the reference map by orthology, which does not show that the pathway is active here.
Class: Human Diseases > Infectious disease: viral

Human cytomegalovirus (HCMV) is an enveloped, double-stranded DNA virus that is a member of beta-herpesvirus family. HCMV is best known for causing significant morbidity and mortality in immunocompromised populations. As with other herpesviruses, HCMV gB and gH/gL envelope glycoproteins are essential for virus entry. HCMV gB could activate the PDGFRA, and induce activation of the oncogenic PI3-K/AKT pathway. Though it is unlikely that HCMV by itself can act as an oncogenic factor, HCMV may have an oncomodulatory role, to catalyze an oncogenic process that has already been initiated. US28, one of the four HCMV-encoded vGPCRs (US27, US28, UL33 and UL78), also has a specific role in the oncomodulatory properties. In addition, HCMV has developed numerous mechanisms for manipulating the host immune system. The virally encoded US2, US3, US6 and US11 gene products all interfere with major histocompatibility complex (MHC) class I antigen presentation. HCMV encodes several immediate early (IE) antiapoptotic proteins (IE1, IE2, vMIA and vICA). These proteins might avoid immune clearance of infected tumor cells by cytotoxic lymphocytes and NK cells.

Interactions and regulation (reference wiring, genes placed by orthology):
PDGFRA activates PIK3CB group (PIK3CB, PIK3CA, PIK3CD, PIK3R1, PIK3R2, 107517899 [PIK3R1_2_3]) and GRB2.
GRB2 activates SOS2/SOS1.
SOS2/SOS1 activates HRAS/KRAS/NRAS.
HRAS/KRAS/NRAS activates RAF1.
RAF1 activates MAP2K1/MAP2K2 by phosphorylation.
MAP2K1/MAP2K2 activates MAPK1/MAPK3 by phosphorylation.
MAPK1/MAPK3 activates ELK1 and SP1.
PIK3CB group activates Phosphatidylinositol-3,4,5-trisphosphate.
Phosphatidylinositol-3,4,5-trisphosphate activates AKT1/AKT3/AKT2.
AKT1/AKT3/AKT2 activates IKBKG/CHUK/IKBKB by phosphorylation.
AKT1/AKT3/AKT2 inhibits the complex of TSC2 + TSC1.
The complex of TSC2 + TSC1 inhibits RHEB.
RHEB activates MTOR.
MTOR inhibits EIF4EBP1 by phosphorylation.
MTOR activates RPS6KB2/RPS6KB1 by phosphorylation.
IKBKG/CHUK/IKBKB indirectly activates NFKB1/RELA.
EGFR activates GRB2.
EGFR indirectly activates PIK3CB group.
TNF activates TNFRSF1A.
TNFRSF1A activates the complex of RIPK1 + TRADD + TRAF5 + TRAF2.
The complex of RIPK1 + TRADD + TRAF5 + TRAF2 activates CHUK/IKBKB/IKBKG.
CHUK/IKBKB/IKBKG phosphorylates NFKBIA.
NFKBIA dissociates from NFKB1/RELA.
NFKB1/RELA induces expression of 107519955 [CCL2], CCL5, CXCL8/107515317 [IL8] and IL6.
The complex of ITGAV + ITGB3 activates SRC.
SRC activates RAC1/RAC2/RAC3.
RAC1/RAC2/RAC3 inhibits RHOA.
CGAS activates Cyclic GMP-AMP.
Cyclic GMP-AMP activates STING1.
STING1 activates TBK1.
TBK1 activates IRF3 by phosphorylation.
IRF3 induces expression of 107508426 [IFNA] group (107508426 [IFNA], 107511342 [IFNA], 107511568 [IFNA], 107518587 [IFNA]) and IFNB1.
IL1B activates IL1R1.
IL1R1 indirectly activates CHUK/IKBKB/IKBKG.
GNB1 group (GNB1, GNB2, GNB3, GNB4, GNB5, GNG2, GNG3, GNG4, GNG5, GNG7, GNG8, GNG10, GNG11, GNG14, GNG12, GNG13, GNGT1, GNGT2) activates PIK3CB group.
AKT1/AKT3/AKT2 activates CHUK/IKBKB/IKBKG by phosphorylation.
GNAQ/GNA11 activates PLCB3 group (PLCB3, PLCB1, PLCB2, PLCB4).
PLCB3 group activates D-myo-Inositol 1,4,5-trisphosphate and Diacylglycerol.
D-myo-Inositol 1,4,5-trisphosphate activates ITPR1/ITPR2/ITPR3.
Calcium cation activates CALML4 group (CALML4, CALM2, CALM1, CALM3, CALML6, 107501627 [CALM]).
CALML4 group binds PPP3CC group (PPP3CC, PPP3CB, PPP3CA, PPP3R2, PPP3R1).
PPP3CC group activates NFATC1 group (NFATC1, NFATC2, NFATC3, NFATC4, 107498687 [NFATC2]) by dephosphorylation.
NFATC1 group induces expression of CXCL8/107515317 [IL8] and PTGS2.
PTGS2 indirectly activates Prostaglandin E2.
Prostaglandin E2 activates PTGER1 group (PTGER1, PTGER2, PTGER3, PTGER4).
PTGER1 group activates GNAS/107500068 [GNAS], GNAI2 group (GNAI2, GNAI3, GNAI1, GNAO1) and GNB1 group.
PIK3CB group indirectly activates AKT1/AKT3/AKT2.
AKT1/AKT3/AKT2 inhibits GSK3B.
GSK3B inhibits CTNNB1.
CTNNB1 induces expression of CCND1 and MYC.
GNAI2 group inhibits ADCY1 group (ADCY1, ADCY2, ADCY3, ADCY4, ADCY5, ADCY6, ADCY7, ADCY8, ADCY9).
ADCY1 group indirectly activates PRKACB/PRKACA.
PRKACB/PRKACA indirectly activates CTNNB1.
GNAS/107500068 [GNAS] activates ADCY1 group.
GNA12/GNA13 activates ARHGEF1 group (ARHGEF1, ARHGEF11, ARHGEF12, AKAP13).
ARHGEF1 group activates RHOA.
RHOA activates ROCK1/ROCK2.
ROCK1/ROCK2 activates CTNNB1.
IL6 activates IL6R/107509418 [IL6R].
IL6R/107509418 [IL6R] activates JAK1.
JAK1 activates STAT3.
STAT3 induces expression of CCND1, PTGS2 and VEGFA.
GNB1 group activates PLCB3 group.
GNB1 group indirectly activates RHOA.
RHOA indirectly activates MAP2K6.
MAP2K6 activates MAPK14 group (MAPK14, MAPK13, MAPK12, MAPK11).
MAPK14 group indirectly activates CREB1 group (CREB1, ATF2, ATF4, CREB3L2, CREB3, CREB3L4, CREB3L3, CREB3L1, CREB5, ATF6B).
CXCL12 activates CXCR4.
CXCR4 activates GNB1 group.
PRKACB/PRKACA activates CREB1 group.
Calcium cation activates PRKCA/PRKCB/PRKCG.
PRKCA/PRKCB/PRKCG indirectly activates PTK2B.
PTK2B activates the complex of PTK2 + CRKL/CRK/107518179 [CRK] + BCAR1 + PXN.
IL10RA/IL10RB activates JAK1.
The complex of TAP1/TAP2 + TAPBP binds the complex of PDIA3 + CALR.
The complex of PDIA3 + CALR binds 107498448 [MHC1] group (107498448 [MHC1], 107498449 [MHC1], 107503252 [MHC1], 107505290 [MHC1], 107506218 [MHC1], 107506412 [MHC1], 107506470 [MHC1], 107506555 [MHC1], 107507129 [MHC1], 107509876 [MHC1], 107511741 [MHC1], 107517540 [MHC1], 107519335 [MHC1], 107520746 [MHC1], 107521730 [MHC1]).
107498448 [MHC1] group binds B2M.
CDKN2A inhibits MDM2.
MDM2 inhibits TP53.
TP53 induces expression of CDKN1A.
CDKN1A inhibits the complex of CDK4/CDK6 + CCND1.
The complex of CDK4/CDK6 + CCND1 phosphorylates RB1.
RB1 dissociates from E2F1/E2F2/E2F3.
CCL5 activates CCR1/CCR3/CCR5.
CDKN2A inhibits the complex of CDK4/CDK6 + CCND1.
TNFRSF1A binds TRADD.
TRADD activates FADD.
FADD activates CASP8.
CASP8 activates BID and CASP3.
BID activates BAX and BAK1.
BAK1 activates 107504184 [CYC]/107518128 [CYC].
107504184 [CYC]/107518128 [CYC] activates CASP9.
CASP9 activates CASP3.
BAX activates 107504184 [CYC]/107518128 [CYC].
FASLG activates FAS.
FAS activates FADD.

Genes:
PIK3CB (107513958): phosphatidylinositol 4,5-bisphosphate 3-kinase catalytic subunit beta isoform isoform X1 [K00922; EC 2.7.1.153]
PIK3CA (107517828): phosphatidylinositol 4,5-bisphosphate 3-kinase catalytic subunit alpha isoform [K00922; EC 2.7.1.153]
PIK3CD (107520152): phosphatidylinositol 4,5-bisphosphate 3-kinase catalytic subunit delta isoform isoform X1 [K00922; EC 2.7.1.153]
CDK4 (107501504): cyclin-dependent kinase 4 isoform X1 [K02089; EC 2.7.11.22]
CDK6 (107519055): cyclin-dependent kinase 6 [K02091; EC 2.7.11.22]
CTNNB1 (107519993): catenin beta-1 [K02105]
BAX (107498831): apoptosis regulator BAX isoform X1 [K02159]
107501627: calmodulin-like protein 5 [K02183]
CALML4 (107508927): calmodulin-like protein 4 isoform X2 [K02183]
CALM2 (107509556): calmodulin-2 [K02183]
CALM1 (107515457): calmodulin-1 [K02183]
CALM3 (107516034): calmodulin-3 [K02183]
CALML6 (118604038): calmodulin-like protein 6 [K02183]
CASP3 (107510456): caspase-3 [K02187; EC 3.4.22.56]
FADD (107503382): FAS-associated death domain protein [K02373]
NFKB1 (107517900): nuclear factor NF-kappa-B p105 subunit isoform X1 [K02580]
PIK3R1 (107498704): phosphatidylinositol 3-kinase regulatory subunit alpha isoform X1 [K02649]
107517899: phosphoinositide-3-kinase regulatory subunit alpha/beta/delta [K02649]
PIK3R2 (107521668): phosphatidylinositol 3-kinase regulatory subunit beta isoform X1 [K02649]
PRKCA (107510307): protein kinase C alpha type isoform X1 [K02677; EC 2.7.11.13]
HRAS (107507127): GTPase HRas isoform X1 [K02833]
RIPK1 (107521720): receptor-interacting serine/threonine-protein kinase 1 [K02861; EC 2.7.11.1]
GSK3B (107517741): glycogen synthase kinase-3 beta isoform X1 [K03083; EC 2.7.11.26]
SOS2 (107511436): son of sevenless homolog 2 [K03099]
SOS1 (107519446): son of sevenless homolog 1 isoform X1 [K03099]
TNF (107498497): tumor necrosis factor [K03156]
TNFRSF1A (107519788): tumor necrosis factor receptor superfamily member 1A isoform X1 [K03158]
TRADD (107520081): tumor necrosis factor receptor type 1-associated DEATH domain protein isoform X2 [K03171]
TRAF2 (107503081): TNF receptor-associated factor 2 isoform X3 [K03173; EC 2.3.2.27]
CCR1 (107509096): C-C chemokine receptor type 1 [K04176]
CCR3 (107509058): C-C chemokine receptor type 3 [K04178]
CCR5 (107509099): C-C chemokine receptor type 5 [K04180]
CXCR4 (107511206): C-X-C chemokine receptor type 4 [K04189]
PTGER1 (107519426): prostaglandin E2 receptor EP1 subtype isoform X1 [K04258]
PTGER2 (107498129): prostaglandin E receptor 2 [K04259]
PTGER3 (107512928): prostaglandin E2 receptor EP3 subtype isoform X1 [K04260]
PTGER4 (107512436): prostaglandin E receptor 4 [K04261]
PRKACB (107511590): cAMP-dependent protein kinase catalytic subunit beta isoform X1 [K04345; EC 2.7.11.11]
PRKACA (107519437): cAMP-dependent protein kinase catalytic subunit alpha [K04345; EC 2.7.11.11]
GNA12 (107521430): guanine nucleotide-binding protein subunit alpha-12 isoform X1 [K04346]
GNG14 (107519408): putative guanine nucleotide-binding protein G(I)/G(S)/G(O) subunit gamma-14 [K04347]
GNG12 (107520565): guanine nucleotide-binding protein G(I)/G(S)/G(O) subunit gamma-12 [K04347]
PPP3CC (107509227): serine/threonine-protein phosphatase 2B catalytic subunit gamma isoform isoform X1 [K04348; EC 3.1.3.16]
PPP3CB (107516843): serine/threonine-protein phosphatase 2B catalytic subunit beta isoform isoform X1 [K04348; EC 3.1.3.16]
PPP3CA (107517885): serine/threonine-protein phosphatase 2B catalytic subunit alpha isoform isoform X3 [K04348; EC 3.1.3.16]
EGFR (107498193): epidermal growth factor receptor isoform X1 [K04361; EC 2.7.10.1]
PDGFRA (107499793): platelet-derived growth factor receptor alpha isoform X1 [K04363; EC 2.7.10.1]
GRB2 (107503781): growth factor receptor-bound protein 2 [K04364]
RAF1 (107519729): RAF proto-oncogene serine/threonine-protein kinase isoform X1 [K04366; EC 2.7.11.1]
MAP2K1 (107508942): dual specificity mitogen-activated protein kinase kinase 1 isoform X1 [K04368; EC 2.7.12.2]
MAP2K2 (107510634): dual specificity mitogen-activated protein kinase kinase 2 isoform X1 [K04369; EC 2.7.12.2]
MAPK1 (107497830): mitogen-activated protein kinase 1 [K04371; EC 2.7.11.24]
MAPK3 (107515836): mitogen-activated protein kinase 3 isoform X1 [K04371; EC 2.7.11.24]
ATF4 (107500816): cyclic AMP-dependent transcription factor ATF-4 [K04374]
ELK1 (107509357): ETS domain-containing protein Elk-1 [K04375]
MYC (107506202): myc proto-oncogene protein [K04377]
IL1R1 (107498102): interleukin-1 receptor type 1 [K04386]
FASLG (107512052): tumor necrosis factor ligand superfamily member 6 [K04389]
FAS (107502212): tumor necrosis factor receptor superfamily member 6 isoform X1 [K04390]
RAC1 (107515925): ras-related C3 botulinum toxin substrate 1 isoform X2 [K04392]
CASP8 (107503155): caspase-8 isoform X1 [K04398; EC 3.4.22.61]
CASP9 (107501830): caspase-9 [K04399; EC 3.4.22.62]
MAP2K6 (107510279): dual specificity mitogen-activated protein kinase kinase 6 isoform X1 [K04433; EC 2.7.12.2]
CRKL (107497859): crk-like protein [K04438]
CRK (107507729): adapter molecule crk isoform X1 [K04438]
107518179: C-crk adapter molecule crk [K04438]
MAPK14 (107497883): mitogen-activated protein kinase 14 isoform X1 [K04441; EC 2.7.11.24]
MAPK13 (107497895): mitogen-activated protein kinase 13 [K04441; EC 2.7.11.24]
MAPK12 (107500264): mitogen-activated protein kinase 12 isoform X1 [K04441; EC 2.7.11.24]
MAPK11 (107500274): mitogen-activated protein kinase 11 isoform X4 [K04441; EC 2.7.11.24]
NFATC1 (107500851): nuclear factor of activated T-cells, cytoplasmic 1 isoform X2 [K04446]
ATF2 (107504977): cyclic AMP-dependent transcription factor ATF-2 isoform X1 [K04450]
TP53 (107515689): cellular tumor antigen p53 isoform X1 [K04451]
AKT1 (107498395): RAC-alpha serine/threonine-protein kinase [K04456; EC 2.7.11.1]
AKT3 (107513978): RAC-gamma serine/threonine-protein kinase isoform X1 [K04456; EC 2.7.11.1]
AKT2 (107521783): RAC-beta serine/threonine-protein kinase isoform X1 [K04456; EC 2.7.11.1]
CHUK (107499756): inhibitor of nuclear factor kappa-B kinase subunit alpha isoform X1 [K04467; EC 2.7.11.10]
CCND1 (107503391): G1/S-specific cyclin-D1 [K04503]
RHOA (107513350): transforming protein RhoA [K04513]
ROCK1 (107520580): rho-associated protein kinase 1 isoform X1 [K04514; EC 2.7.11.39]
IL1B (107514900): interleukin-1 beta isoform X1 [K04519]
GNAO1 (107499654): guanine nucleotide-binding protein G(o) subunit alpha isoform X2 [K04534]
GNB1 (107510694): guanine nucleotide-binding protein G(I)/G(S)/G(T) subunit beta-1 [K04536]
GNB2 (107500009): guanine nucleotide-binding protein G(I)/G(S)/G(T) subunit beta-2 [K04537]
GNB4 (107518411): guanine nucleotide-binding protein subunit beta-4 [K04538]
GNB5 (107519728): guanine nucleotide-binding protein subunit beta-5 isoform X1 [K04539]
GNG3 (107501581): guanine nucleotide-binding protein G(I)/G(S)/G(O) subunit gamma-3 [K04540]
GNG4 (107520069): guanine nucleotide-binding protein G(I)/G(S)/G(O) subunit gamma-4 [K04541]
GNG5 (107511584): guanine nucleotide-binding protein G(I)/G(S)/G(O) subunit gamma-5 [K04542]
GNG7 (107520101): guanine nucleotide-binding protein G(I)/G(S)/G(O) subunit gamma-7 [K04543]
GNG8 (107516040): guanine nucleotide-binding protein G(I)/G(S)/G(O) subunit gamma-8 [K04544]
GNG10 (107502631): guanine nucleotide-binding protein G(I)/G(S)/G(O) subunit gamma-10 [K04545]
GNG11 (107518824): guanine nucleotide-binding protein G(I)/G(S)/G(O) subunit gamma-11 [K04546]
GNG13 (107506102): guanine nucleotide-binding protein G(I)/G(S)/G(O) subunit gamma-13 isoform X1 [K04547]
GNGT1 (107518812): guanine nucleotide-binding protein G(T) subunit gamma-T1 [K04548]
GNGT2 (107517574): guanine nucleotide-binding protein G(I)/G(S)/G(O) subunit gamma-T2 [K04549]
GNAI2 (107513376): guanine nucleotide-binding protein G(i) subunit alpha-2 [K04630]
GNAI3 (107516134): guanine nucleotide-binding protein G(i) subunit alpha [K04630]
GNAI1 (107518173): guanine nucleotide-binding protein G(i) subunit alpha-1 [K04630]
GNAS (107500067): guanine nucleotide-binding protein G(s) subunit alpha isoform X1 [K04632]
107500068: neuroendocrine secretory protein 55-like [K04632]
GNAQ (107517194): guanine nucleotide-binding protein G(q) subunit alpha [K04634]
GNA11 (107520124): guanine nucleotide-binding protein subunit alpha-11 [K04635]
GNA13 (107510298): guanine nucleotide-binding protein subunit alpha-13 [K04639]
SP1 (107509855): transcription factor Sp1 [K04684]
RPS6KB2 (107503682): ribosomal protein S6 kinase beta-2 isoform X1 [K04688; EC 2.7.11.1]
RPS6KB1 (107510136): ribosomal protein S6 kinase beta-1 isoform X1 [K04688; EC 2.7.11.1]
STAT3 (107513823): signal transducer and activator of transcription 3 isoform X1 [K04692]
BID (107500447): BH3-interacting domain death agonist isoform X1 [K04726]
NFKBIA (107514416): NF-kappa-B inhibitor alpha [K04734]
RELA (107497522): transcription factor p65 [K04735]
ITPR1 (107504134): inositol 1,4,5-trisphosphate receptor type 1 isoform X1 [K04958]
ITPR2 (107497427): inositol 1,4,5-trisphosphate receptor type 2 isoform X1 [K04959]
ITPR3 (107511965): inositol 1,4,5-trisphosphate receptor type 3 isoform X1 [K04960]
107516786: C-X-C chemokine receptor type 2-like [K05050]
107516792: LOW QUALITY PROTEIN: C-X-C chemokine receptor type 2-like [K05050]
IL6R (107504721): interleukin-6 receptor subunit alpha [K05055]
107509418: interleukin-6 receptor subunit alpha-like [K05055]
IL10RA (107516126): interleukin-10 receptor subunit alpha isoform X1 [K05134]
IL10RB (107519579): interleukin-10 receptor subunit beta isoform X1 [K05135]
IL6 (107518120): interleukin-6 isoform X2 [K05405]
107499047: C-C motif chemokine 3 [K05408]
107503310: C-C motif chemokine 3-like [K05408]
107506475: C-C motif chemokine 3-like [K05408]
107506480: C-C motif chemokine 3-like [K05408]
107506481: C-C motif chemokine 3-like [K05408]
107508345: C-C motif chemokine 3-like [K05408]
107508346: C-C motif chemokine 3-like [K05408]
TBK1 (107508222): serine/threonine-protein kinase TBK1 isoform X1 [K05410; EC 2.7.11.10]
IRF3 (107498821): interferon regulatory factor 3 isoform X1 [K05411]
107508426: interferon alpha-1-like [K05414]
107511342: interferon alpha-1-like [K05414]
107511568: interferon alpha-1-like [K05414]
107518587: interferon alpha-4-like [K05414]
IFNB1 (107518589): interferon beta [K05415]
VEGFA (107502007): vascular endothelial growth factor A isoform X2 [K05448]
CX3CL1 (107514151): fractalkine isoform X1 [K05508]
TAP1 (107511995): antigen peptide transporter 1 [K05653; EC 7.4.2.14]
TAP2 (107511996): antigen peptide transporter 2 [K05654; EC 7.4.2.14]
SRC (107512598): proto-oncogene tyrosine-protein kinase Src isoform X1 [K05704; EC 2.7.10.2]
PTK2 (107504408): focal adhesion kinase 1 isoform X1 [K05725; EC 2.7.10.2]
BCAR1 (107502656): breast cancer anti-estrogen resistance protein 1 isoform X1 [K05726]
PXN (107501228): paxillin isoform X2 [K05760]
PLCB3 (107497081): 1-phosphatidylinositol 4,5-bisphosphate phosphodiesterase beta-3 [K05858; EC 3.1.4.11]
PLCB1 (107506114): 1-phosphatidylinositol 4,5-bisphosphate phosphodiesterase beta-1 isoform X1 [K05858; EC 3.1.4.11]
PLCB2 (107514464): 1-phosphatidylinositol 4,5-bisphosphate phosphodiesterase beta-2 isoform X1 [K05858; EC 3.1.4.11]
PLCB4 (107519930): 1-phosphatidylinositol 4,5-bisphosphate phosphodiesterase beta-4 isoform X1 [K05858; EC 3.1.4.11]
CREB1 (107505169): cyclic AMP-responsive element-binding protein 1 isoform X1 [K05870]
PTK2B (107515459): protein-tyrosine kinase 2-beta isoform X1 [K05871; EC 2.7.10.2]
PPP3R2 (107499586): calcineurin subunit B type 2 [K06268]
PPP3R1 (107506933): calcineurin subunit B type 1 [K06268]
ITGAV (107513835): integrin alpha-V isoform X1 [K06487]
ITGB3 (107501647): integrin beta-3 [K06493]
RB1 (107520925): retinoblastoma-associated protein isoform X1 [K06618]
E2F3 (107501692): transcription factor E2F3 isoform X1 [K06620]
CDKN2A (107506789): cyclin-dependent kinase inhibitor 2A isoform X1 [K06621]
CDKN1A (107514682): cyclin-dependent kinase inhibitor 1 [K06625]
MDM2 (107512674): E3 ubiquitin-protein ligase Mdm2 [K06643; EC 2.3.2.27]
107498448: MHC class I antigen [K06751]
107498449: HLA class I histocompatibility antigen, B-15 alpha chain-like isoform X1 [K06751]
107503252: HLA class I histocompatibility antigen, B-48 alpha chain-like isoform X1 [K06751]
107505290: saoe class I histocompatibility antigen, A alpha chain-like [K06751]
107506218: HLA class I histocompatibility antigen, B-14 alpha chain-like isoform X1 [K06751]
107506412: HLA class I histocompatibility antigen, A-30 alpha chain-like [K06751]
107506470: patr class I histocompatibility antigen, B-2 alpha chain-like isoform X1 [K06751]
107506555: patr class I histocompatibility antigen, A-126 alpha chain-like isoform X1 [K06751]
107507129: HLA class I histocompatibility antigen, B-14 alpha chain-like isoform X1 [K06751]
107509876: HLA class I histocompatibility antigen, B-48 alpha chain-like [K06751]
107511741: saoe class I histocompatibility antigen, A alpha chain-like [K06751]
107517540: H-2 class I histocompatibility antigen, Q10 alpha chain-like isoform X1 [K06751]
107519335: LOW QUALITY PROTEIN: HLA class I histocompatibility antigen, B-46 alpha chain-like [K06751]
107520746: HLA class I histocompatibility antigen, A-30 alpha chain-like isoform X1 [K06751]
107521730: HLA class I histocompatibility antigen, B-15 alpha chain-like [K06751]
MTOR (107513109): serine/threonine-protein kinase mTOR isoform X2 [K07203; EC 2.7.11.1]
EIF4EBP1 (107515968): eukaryotic translation initiation factor 4E-binding protein 1 [K07205]
TSC1 (107504576): hamartin [K07206]
TSC2 (107506056): tuberin isoform X1 [K07207]
RHEB (107520305): GTP-binding protein Rheb [K07208]
IKBKB (107501353): inhibitor of nuclear factor kappa-B kinase subunit beta isoform X1 [K07209; EC 2.7.11.10]
IKBKG (107499585): NF-kappa-B essential modulator isoform X1 [K07210]
ARHGEF12 (107513342): rho guanine nucleotide exchange factor 12 [K07532]
GNB3 (107519797): guanine nucleotide-binding protein G(I)/G(S)/G(T) subunit beta-3 [K07825]
GNG2 (107498117): guanine nucleotide-binding protein G(I)/G(S)/G(O) subunit gamma-2 [K07826]
KRAS (107497434): GTPase KRas isoform X1 [K07827]
NRAS (107499847): LOW QUALITY PROTEIN: GTPase NRas [K07828]
RAC2 (107519267): ras-related C3 botulinum toxin substrate 2 [K07860]
RAC3 (107520254): ras-related C3 botulinum toxin substrate 3 isoform X1 [K07861]
ADCY1 (107512406): adenylate cyclase type 1 isoform X1 [K08041; EC 4.6.1.1]
ADCY2 (107502700): adenylate cyclase type 2 [K08042; EC 4.6.1.1]
ADCY3 (107498506): adenylate cyclase type 3 isoform X2 [K08043; EC 4.6.1.1]
ADCY4 (107498014): adenylate cyclase type 4 isoform X7 [K08044; EC 4.6.1.1]
ADCY5 (107518038): adenylate cyclase type 5 isoform X1 [K08045; EC 4.6.1.1]
ADCY6 (107514224): adenylate cyclase type 6 isoform X1 [K08046; EC 4.6.1.1]
ADCY7 (107512248): adenylate cyclase type 7 isoform X1 [K08047; EC 4.6.1.1]
ADCY8 (107497689): adenylate cyclase type 8 isoform X1 [K08048; EC 4.6.1.1]
ADCY9 (107521680): adenylate cyclase type 9 [K08049; EC 4.6.1.1]
B2M (107505837): beta-2-microglobulin [K08055]
PDIA3 (107510959): protein disulfide-isomerase A3 [K08056; EC 5.3.4.1]
CALR (107519440): calreticulin [K08057]
TAPBP (107511979): TAP binding protein (tapasin) [K08058]
107504184: cytochrome c [K08738]
107518128: cytochrome c [K08738]
CREB5 (107505683): cyclic AMP-responsive element-binding protein 5 isoform X1 [K09047]
CREB3L2 (107499057): cyclic AMP-responsive element-binding protein 3-like protein 2 isoform X2 [K09048]
CREB3 (107502779): cyclic AMP-responsive element-binding protein 3 [K09048]
CREB3L4 (107509179): cyclic AMP-responsive element-binding protein 3-like protein 4 [K09048]
CREB3L3 (107510647): cyclic AMP-responsive element-binding protein 3-like protein 3 [K09048]
CREB3L1 (107511864): cyclic AMP-responsive element-binding protein 3-like protein 1 isoform X1 [K09048]
ATF6B (107498439): cyclic AMP-dependent transcription factor ATF-6 beta isoform X1 [K09049]
E2F2 (107501037): transcription factor E2F2 isoform X1 [K09389]
TRAF5 (107521637): LOW QUALITY PROTEIN: TNF receptor-associated factor 5 [K09849]
107515317: C-X-C motif chemokine 15-like [K10030]
CXCL8 (107515319): interleukin-8 [K10030]
CXCL12 (107517786): stromal cell-derived factor 1 isoform X1 [K10031]
JAK1 (107517940): tyrosine-protein kinase JAK1 [K11217; EC 2.7.10.2]
PTGS2 (107521616): prostaglandin G/H synthase 2 [K11987; EC 1.14.99.1]
ARHGEF1 (107502587): rho guanine nucleotide exchange factor 1 isoform X1 [K12330]
ARHGEF11 (107521452): LOW QUALITY PROTEIN: rho guanine nucleotide exchange factor 11 [K12331]
CCL5 (107499426): C-C motif chemokine 5 [K12499]
STING1 (107521573): stimulator of interferon genes protein [K12654]
107503311: C-C motif chemokine 4 [K12964]
107506476: C-C motif chemokine 4-like [K12964]
107506479: C-C motif chemokine 4 [K12964]
107508347: C-C motif chemokine 4-like [K12964]
118603890: C-C motif chemokine 4-like [K12964]
BAK1 (107511968): bcl-2 homologous antagonist/killer [K14021]
107519955: C-C motif chemokine 2 [K14624]
AKAP13 (107514189): A-kinase anchor protein 13 [K16529]
107498687: nuclear factor of activated T-cells, cytoplasmic 2-like isoform X1 [K17332]
NFATC2 (107510349): nuclear factor of activated T-cells, cytoplasmic 2 isoform X1 [K17332]
NFATC3 (107520480): nuclear factor of activated T-cells, cytoplasmic 3 isoform X1 [K17333]
NFATC4 (107498045): nuclear factor of activated T-cells, cytoplasmic 4 isoform X1 [K17334]
ROCK2 (107501194): rho-associated protein kinase 2 isoform X1 [K17388; EC 2.7.11.39]
E2F1 (107519491): transcription factor E2F1 [K17454]
CGAS (107509280): cyclic GMP-AMP synthase [K17834; EC 2.7.7.86]
PRKCB (107516091): protein kinase C beta type isoform X1 [K19662; EC 2.7.11.13]
PRKCG (107503061): protein kinase C gamma type isoform X2 [K19663; EC 2.7.11.13]
TAPBPL (107519789): tapasin-related protein [K28445]
